DNA damage response > homologous recombination repair (HR) > BRCC regulatory holo-complex > BRCA1-A deubiquitination complex
Glycine max, MapMan bin assignment (MapMan store resource 533)

Identifier: 14.3.1.2
Parent bin: DNA damage response > homologous recombination repair (HR) > BRCC regulatory holo-complex
Child terms with annotated genes: DNA damage response > homologous recombination repair (HR) > BRCC regulatory holo-complex > BRCA1-A deubiquitination complex > protease component BRCC36 (2); DNA damage response > homologous recombination repair (HR) > BRCC regulatory holo-complex > BRCA1-A deubiquitination complex > component ABRAXAS (2); DNA damage response > homologous recombination repair (HR) > BRCC regulatory holo-complex > BRCA1-A deubiquitination complex > component NBA1 (1)

DNA damage response > homologous recombination repair (HR) > BRCC regulatory holo-complex > BRCA1-A deubiquitination complex > protease component BRCC36 (2):
LOC100784991, LOC100781761

DNA damage response > homologous recombination repair (HR) > BRCC regulatory holo-complex > BRCA1-A deubiquitination complex > component ABRAXAS (2):
- glyma.03g047200
- LOC100798241 (uncharacterized LOC100798241)

DNA damage response > homologous recombination repair (HR) > BRCC regulatory holo-complex > BRCA1-A deubiquitination complex > component NBA1 (1):
LOC100527612
